Fatty acid beta-oxidation in Pseudomonas viridiflava ICMP 13104

Class: Lipid metabolism. Proteins placed by automatic annotation (unreviewed entries).

Member: long-chain-acyl-CoA dehydrogenase (EC 1.3.8.8); medium-chain acyl-CoA dehydrogenase (EC 1.3.8.7). Genes: fadE (AO067_17440, A0A0W0HKM3)
  a long-chain 2,3-saturated fatty acyl-CoA + oxidized [electron-transfer flavoprotein] + H(+) = a long-chain (2E)-enoyl-CoA + reduced [electron-transfer flavoprotein] [RHEA:17721]
  a medium-chain 2,3-saturated fatty acyl-CoA + oxidized [electron-transfer flavoprotein] + H(+) = a medium-chain (2E)-enoyl-CoA + reduced [electron-transfer flavoprotein] [RHEA:14477]
Other members. Genes: AO067_21010 (A0A0W0HGT3)
